Multi-process regulation > circadian clock system > circadian clock regulator (FIO1)
Setaria viridis, MapMan bin assignment (PLAZA 5.0)

Identifier: 27.1.8
Parent bin: Multi-process regulation > circadian clock system

Genes assigned to this bin (1):
- LOC117864922 (uncharacterized LOC117864922)
